MapMan bin: Secondary metabolism > terpenoids > carotenoid biosynthesis > xanthophylls > carotenoid hydroxylase activities > carotenoid beta-ring hydroxylase (LUT5)
Species: Brassica napus
Database: MapMan bin assignment (PLAZA 5.0)
Identifier: 9.1.6.2.1.2
Parent bin: Secondary metabolism > terpenoids > carotenoid biosynthesis > xanthophylls > carotenoid hydroxylase activities

Genes assigned to this bin (1):
- A08p10400
